D-ribose degradation in Mycobacterium florentinum

Class: Carbohydrate metabolism. Proteins placed by automatic annotation (unreviewed entries).

Sub-pathway: D-ribose 5-phosphate from beta-D-ribopyranose
Step 2 of 2: ribokinase (EC 2.7.1.15). Genes: rbsK (AWC05_13605, A0A1X1UDK5)
  D-ribose + ATP = D-ribose 5-phosphate + ADP + H(+) [RHEA:13697]
